Solute transport > primary active transport > VHP PPase family > proton-translocating pyrophosphatase (VHP1)
Sorghum bicolor, MapMan bin assignment (PLAZA 5.0)

Identifier: 24.1.4.1
Parent bin: Solute transport > primary active transport > VHP PPase family

Genes assigned to this bin (7):
- LOC110430849 (pyrophosphate-energized vacuolar membrane proton pump)
- LOC8058399 (pyrophosphate-energized vacuolar membrane proton pump)
- LOC8065790 (pyrophosphate-energized vacuolar membrane proton pump)
- LOC8075312 (pyrophosphate-energized vacuolar membrane proton pump)
- LOC8076017 (pyrophosphate-energized vacuolar membrane proton pump 1)
- LOC8079416 (pyrophosphate-energized vacuolar membrane proton pump)
- LOC8084655 (pyrophosphate-energized vacuolar membrane proton pump)
